FAD biosynthesis in Alteribacter lacisalsi

Class: Cofactor biosynthesis. Proteins placed by automatic annotation (unreviewed entries).

Sub-pathway: FAD from FMN
Step 1 of 1: FAD synthase (EC 2.7.7.2); riboflavin kinase (EC 2.7.1.26). Genes: ribF (CR205_05520, A0A2W0HB68)
  FMN + ATP + H(+) = FAD + diphosphate [RHEA:17237]
  riboflavin + ATP = FMN + ADP + H(+) [RHEA:14357]
